Organism: Eragrostis curvula
Source: MapMan bin assignment (PLAZA 5.0)

Genes assigned to this bin (1):
- EJB05_48292

MapMan bin: Carbohydrate metabolism > starch metabolism > biosynthesis > ISA1-ISA2 isoamylase-type starch debranching complex > component ISA1
Identifier: 3.2.2.6.1
Parent bin: Carbohydrate metabolism > starch metabolism > biosynthesis > ISA1-ISA2 isoamylase-type starch debranching complex
